Gut microbiome atlas model msp_0513: Drug metabolism - other enzymes
Organism: unclassified Clostridiales 5 (metagenomic species pangenome msp_0513)
10 reactions.
The model file names no subsystems; reactions are grouped by the subsystem or pathway that their identifiers have in BiGG, VMH, KEGG or MetaCyc, so a group may be only a fragment of its pathway.

reaction | equation | compartment | EC | gene rule | PMID
5'-deoxy-5-fluorocytidine aminohydrolase | NH3 + Doxifluridine → H2O + H+ + 5'-Deoxy-5-fluorocytidine | cytosol | 3.5.4.5 | - | -
5-fluorouridine:phosphate alpha-D-ribosyltransferase | Ribose 1-phosphate + 5-FU ⇌ Phosphate + H+ + 5-Fluorouridine | cytosol | 2.4.2.3 | - | -
ATP:5-fluorouridine 5'-phosphotransferase | ATP + 5-Fluorouridine ⇌ ADP + 5-Fluorouridine monophosphate | cytosol | 2.7.1.48 | - | -
ATP:5-fluorodeoxyuridine 5'-phosphotransferase | ATP + Floxuridine → ADP + 5-Fluorodeoxyuridine monophosphate | cytosol | 2.7.1.21 | - | -
6-thioinosine 5'-monophosphate:diphosphate | PRPP + Mercaptopurine ⇌ PPi + 6-Thioinosine 5'-monophosphate | cytosol | 2.4.2.8 | - | -
6-thioinosine 5'-monophosphate:NAD+ oxidoreductase | H2O + NAD + 6-Thioinosine 5'-monophosphate ⇌ NADH + H+ + 6-Thioxanthine 5'-monophosphate | cytosol | 1.1.1.205 | - | -
6-methylthiopurine 5'-monophosphate ribonucleotide:diphosphate | PRPP + 6-Methylmercaptopurine → PPi + 6-Methylthioinosine-5'-monophosphate | cytosol | 2.4.2.8 | - | -
6-thioguanosine monophosphate:diphosphate | PRPP + Thioguanine ⇌ PPi + 6-Thioguanosine monophosphate | cytosol | 2.4.2.8 | - | -
6-thioxanthine 5'-monophosphate:L-glutamine amido-ligase | PPi + AMP + L-Glutamate + H+ + 6-Thioguanosine monophosphate → H2O + ATP + L-Glutamine + 6-Thioxanthine 5'-monophosphate | cytosol | 6.3.5.2 | - | -
SN38 glucuronide glucuronosohydrolase | H2O + SN-38G → Glucuronate + SN-38 | cytosol | 3.2.1.31 | - | -